# Cysteine and methionine metabolism - Alteromonas marina
KEGG pathway amab00270
Organism: Alteromonas marina (Prokaryotes > Bacteria > other Gammaproteobacteria > Alteromonas)
Derived from the reference map by orthology, which does not show that the pathway is active here.
Only part of this genome's gene assignments is listed here.
Class: Metabolism > Amino acid metabolism

Cysteine biosynthesis, serine => cysteine (module M00021, complete in this genome):
1) L-Serine <=> O-Acetyl-L-serine. L-Serine + Acetyl-CoA <=> O-Acetyl-L-serine + CoA (R00586, EC 2.3.1.30). Catalysed by serine O-acetyltransferase: cysE (ACI7YQ_00970), cysE (ACI7YQ_13200).
2) O-Acetyl-L-serine + Hydrogen sulfide => L-Cysteine. O-Acetyl-L-serine + Hydrogen sulfide <=> L-Cysteine + Acetate (R00897, EC 2.5.1.47). Catalysed by cysteine synthase: cysK (ACI7YQ_10415).

Methionine biosynthesis, aspartate => homoserine => methionine (module M00017, partly present):
1) L-Aspartate => 4-Phospho-L-aspartate. ATP + L-Aspartate <=> ADP + 4-Phospho-L-aspartate (R00480, EC 2.7.2.4). Catalysed by aspartate kinase: lysC (ACI7YQ_03295); bifunctional aspartokinase / homoserine dehydrogenase 1: thrA (ACI7YQ_14820).
2) 4-Phospho-L-aspartate => L-Aspartate 4-semialdehyde. L-Aspartate 4-semialdehyde + Orthophosphate + NADP+ <=> 4-Phospho-L-aspartate + NADPH + H+ (R02291, EC 1.2.1.11). Catalysed by aspartate-semialdehyde dehydrogenase: asd (ACI7YQ_06250), ACI7YQ_11945.
3) L-Aspartate 4-semialdehyde <=> L-Homoserine. L-Homoserine + NAD+ <=> L-Aspartate 4-semialdehyde + NADH + H+ (R01773, EC 1.1.1.3). Catalysed by bifunctional aspartokinase / homoserine dehydrogenase 1: thrA. Alternatively: L-Homoserine + NADP+ <=> L-Aspartate 4-semialdehyde + NADPH + H+ (R01775, EC 1.1.1.3). Catalysed by bifunctional aspartokinase / homoserine dehydrogenase 1: thrA.
4) L-Homoserine <=> O-Succinyl-L-homoserine. Succinyl-CoA + L-Homoserine <=> CoA + O-Succinyl-L-homoserine (R01777, EC 2.3.1.46). Catalysed by homoserine O-acetyltransferase/O-succinyltransferase: ACI7YQ_06740; homoserine O-succinyltransferase/O-acetyltransferase: metA (ACI7YQ_05120).
5) O-Succinyl-L-homoserine => L-Cystathionine. Reaction R03260.
6) From the product of step 3: L-Homoserine => O-Phospho-L-homoserine. ATP + L-Homoserine <=> ADP + O-Phospho-L-homoserine (R01771, EC 2.7.1.39). Catalysed by homoserine kinase: thrB (ACI7YQ_14815).
7) O-Phospho-L-homoserine => L-Cystathionine. Reaction R13363.
8) L-Cystathionine => L-Homocysteine. L-Cystathionine + H2O <=> L-Homocysteine + Ammonia + Pyruvate (R01286, EC 4.4.1.13). Catalysed by cysteine-S-conjugate beta-lyase: ACI7YQ_10025, ACI7YQ_15295.
9) L-Homocysteine => L-Methionine. 5-Methyltetrahydrofolate + L-Homocysteine <=> Tetrahydrofolate + L-Methionine (R00946, EC 2.1.1.13). Catalysed by 5-methyltetrahydrofolate--homocysteine methyltransferase: metH (ACI7YQ_05130). Alternatively: 5-Methyltetrahydropteroyltri-L-glutamate + L-Homocysteine <=> Tetrahydropteroyltri-L-glutamate + L-Methionine (R04405, EC 2.1.1.14). Catalysed by 5-methyltetrahydropteroyltriglutamate--homocysteine methyltransferase: ACI7YQ_11070.

Methionine degradation (module M00035, partly present):
1) L-Methionine => S-Adenosyl-L-methionine. Orthophosphate + Diphosphate + S-Adenosyl-L-methionine <=> ATP + L-Methionine + H2O (R00177, EC 2.5.1.6). Catalysed by S-adenosylmethionine synthetase: metK (ACI7YQ_03785).
2) S-Adenosyl-L-methionine => S-Adenosyl-L-homocysteine. S-Adenosyl-L-methionine + DNA cytosine <=> S-Adenosyl-L-homocysteine + 5-Methylcytosine in DNA (R04858, EC 2.1.1.37). Catalysed by DNA (cytosine-5)-methyltransferase 1: ACI7YQ_18360.
3) S-Adenosyl-L-homocysteine => L-Homocysteine. S-Adenosyl-L-homocysteine + H2O <=> Adenosine + L-Homocysteine (R00192, EC 3.13.2.1). Catalysed by adenosylhomocysteinase: ACI7YQ_15600.
4) L-Serine + L-Homocysteine => L-Cystathionine. Reaction R01290.

Further reactions:
  5'-Methylthioadenosine => 5-Methylthio-D-ribose. 5'-Methylthioadenosine + H2O <=> Adenine + 5-Methylthio-D-ribose (R01401, EC 3.2.2.9). Catalysed by adenosylhomocysteine nucleosidase: ACI7YQ_03260, ACI7YQ_11580, ACI7YQ_15120.
  5'-Methylthioadenosine => S-Methyl-5-thio-D-ribose 1-phosphate. 5'-Methylthioadenosine + Orthophosphate <=> Adenine + S-Methyl-5-thio-D-ribose 1-phosphate (R01402, EC 2.4.2.28). Catalysed by purine-nucleoside/S-methyl-5'-thioadenosine phosphorylase / adenosine deaminase: pgeF (ACI7YQ_12565).
  S-Adenosyl-L-homocysteine => S-Ribosyl-L-homocysteine. S-Adenosyl-L-homocysteine + H2O <=> S-Ribosyl-L-homocysteine + Adenine (R00194, EC 3.2.2.9). Catalysed by adenosylhomocysteine nucleosidase: ACI7YQ_03260, ACI7YQ_11580, ACI7YQ_15120.
  Methanethiol => L-Methionine. O-Acetyl-L-homoserine + Methanethiol <=> L-Methionine + Acetate (R00651, EC 2.5.1.49). Catalysed by O-acetylhomoserine (thiol)-lyase: ACI7YQ_06015, ACI7YQ_10680, ACI7YQ_15210.
  L-Homoserine => O-Acetyl-L-homoserine. Acetyl-CoA + L-Homoserine <=> CoA + O-Acetyl-L-homoserine (R01776, EC 2.3.1.31). Catalysed by homoserine O-acetyltransferase/O-succinyltransferase: ACI7YQ_06740; homoserine O-succinyltransferase/O-acetyltransferase: metA.
  O-Acetyl-L-homoserine => L-Homocysteine. O-Acetyl-L-homoserine + Hydrogen sulfide <=> L-Homocysteine + Acetate (R01287, EC 2.5.1.49). Catalysed by O-acetylhomoserine (thiol)-lyase: ACI7YQ_06015, ACI7YQ_10680, ACI7YQ_15210.
  O-Acetyl-L-homoserine => L-Homocysteine. O-Acetyl-L-homoserine + Thiosulfate + Thioredoxin + H+ <=> L-Homocysteine + Sulfite + Thioredoxin disulfide + Acetate (R02026). Catalysed by O-acetylhomoserine (thiol)-lyase: ACI7YQ_06015, ACI7YQ_10680, ACI7YQ_15210.
  2-Oxobutanoate <=> (S)-2-Aminobutanoate. (S)-2-Aminobutanoate + 2-Oxoglutarate <=> 2-Oxobutanoate + L-Glutamate (R10991, EC 2.6.1.42). Catalysed by branched-chain amino acid aminotransferase: ACI7YQ_01615.
  (S)-2-Aminobutanoate => gamma-L-Glutamyl-L-2-aminobutyrate. ATP + L-Glutamate + (S)-2-Aminobutanoate <=> ADP + Orthophosphate + gamma-L-Glutamyl-L-2-aminobutyrate (R10993, EC 6.3.2.2). Catalysed by glutamate---cysteine ligase: gshA (ACI7YQ_05605).
  L-Cysteine <=> Pyruvate. L-Cysteine + H2O <=> Hydrogen sulfide + Pyruvate + Ammonia (R00782, EC 4.4.1.13, 4.4.1.28). Catalysed by cysteine-S-conjugate beta-lyase: ACI7YQ_10025, ACI7YQ_15295; L-cysteine desulfidase: ACI7YQ_05515.
  3-Sulfino-L-alanine => 3-Sulfinylpyruvate. 3-Sulfino-L-alanine + 2-Oxoglutarate <=> 3-Sulfinylpyruvate + L-Glutamate (R02619, EC 2.6.1.1). Catalysed by aspartate aminotransferase: ACI7YQ_10695.
  Mercaptopyruvate => Pyruvate. Mercaptopyruvate + Thioredoxin <=> Hydrogen sulfide + Pyruvate + Thioredoxin disulfide (R03105, EC 2.8.1.2). Catalysed by thiosulfate/3-mercaptopyruvate sulfurtransferase: ACI7YQ_09925.
  L-Cysteine <=> Mercaptopyruvate. L-Cysteine + 2-Oxoglutarate <=> Mercaptopyruvate + Glutamate (R00896, EC 2.6.1.1). Catalysed by aspartate aminotransferase: ACI7YQ_10695.
  L-Cysteate <=> 3-Sulfopyruvate. L-Cysteate + 2-Oxoglutarate <=> 3-Sulfopyruvate + L-Glutamate (R02433, EC 2.6.1.1). Catalysed by aspartate aminotransferase: ACI7YQ_10695.
  L-Cysteine <=> D-Cysteine (R00903, EC 5.1.1.10). Catalysed by amino-acid racemase: ACI7YQ_18960.
  L-Cystine => Thiocysteine. L-Cystine + H2O <=> Pyruvate + Ammonia + Thiocysteine (R02408, EC 4.4.1.13). Catalysed by cysteine-S-conjugate beta-lyase: ACI7YQ_10025, ACI7YQ_15295.
  L-Serine => Dehydroalanine. L-Serine <=> Dehydroalanine + H2O (R00590, EC 4.3.1.17). Catalysed by L-serine dehydratase: ACI7YQ_09565.
  O-Phospho-L-serine <=> 3-Phosphonooxypyruvate. O-Phospho-L-serine + 2-Oxoglutarate <=> 3-Phosphonooxypyruvate + L-Glutamate (R04173, EC 2.6.1.52). Catalysed by phosphoserine aminotransferase: serC (ACI7YQ_10195).
  3-Phosphonooxypyruvate <=> 3-Phospho-D-glycerate. 3-Phospho-D-glycerate + NAD+ <=> 3-Phosphonooxypyruvate + NADH + H+ (R01513, EC 1.1.1.95). Catalysed by D-3-phosphoglycerate dehydrogenase / 2-oxoglutarate reductase: serA (ACI7YQ_14345).
  O-Phospho-L-serine => L-Cysteine. O-Phospho-L-serine + Hydrogen sulfide <=> L-Cysteine + Orthophosphate (R07274, EC 2.5.1.47). Catalysed by cysteine synthase: cysK.
  L-Methionine S-oxide => L-Methionine. L-Methionine + Thioredoxin disulfide + H2O <=> L-Methionine S-oxide + Thioredoxin (R02025, EC 1.8.4.14). Catalysed by L-methionine (R)-S-oxide reductase: ACI7YQ_09640.
  (2R)-3-Sulfolactate <=> 3-Sulfopyruvate. (2R)-3-Sulfolactate + NAD+ <=> 3-Sulfopyruvate + NADH + H+ (R07136, EC 1.1.1.37). Catalysed by malate dehydrogenase: mdh (ACI7YQ_16385).

Modules complete in this genome:
  Cysteine biosynthesis, serine => cysteine (M00021)
